AMP biosynthesis via de novo pathway in Synergistes jonesii

Class: Purine metabolism. Proteins placed by automatic annotation (unreviewed entries).

Sub-pathway: AMP from IMP
Step 1 of 2: adenylosuccinate synthase (EC 6.3.4.4). Genes: purA (EH55_08040, A0A073IQ69)
  IMP + L-aspartate + GTP = N(6)-(1,2-dicarboxyethyl)-AMP + GDP + phosphate + 2 H(+) [RHEA:15753]
Step 2 of 2: adenylosuccinate lyase (EC 4.3.2.2). Genes: EH55_11075 (A0A073IM15)
  N(6)-(1,2-dicarboxyethyl)-AMP = fumarate + AMP [RHEA:16853]
  (2S)-2-[5-amino-1-(5-phospho-beta-D-ribosyl)imidazole-4-carboxamido]succinate = 5-amino-1-(5-phospho-beta-D-ribosyl)imidazole-4-carboxamide + fumarate [RHEA:23920]
